Protein homeostasis > ubiquitin-proteasome system > membrane-associated protein degradation > ER-associated protein degradation (ERAD) > delivery to proteasome > ubiquitin shuttling factor (DSK2)
Helianthus annuus, MapMan bin assignment (PLAZA 5.0)

Identifier: 19.2.4.2.4.3
Parent bin: Protein homeostasis > ubiquitin-proteasome system > membrane-associated protein degradation > ER-associated protein degradation (ERAD) > delivery to proteasome

Genes assigned to this bin (4):
HanXRQChr15g0476471 HanXRQChr14g0442441 HanXRQChr09g0258171 HanXRQChr17g0544001
